mRNA Editing

Organism: Danio rerio
Source: Reactome R-DRE-75072; GO: mRNA modification (GO:0016556)

Inferred computationally, by protein orthology, from the curated human pathway; names of forms and residue numbers follow that pathway's proteins.

Evidence (PubMed): 12139607, 11092837

Parent pathway: Metabolism of RNA
Sub-pathways:
- mRNA Editing: A to I Conversion

Participating genes (sub-pathways included) (2): adar, adarb1a